# Predicted complex CSPG4-ENPP4-FLT4-HEG1 and others
Organism: Homo sapiens
Complex Portal accession: CPX-10817

Components:
1. LGALS8 (Galectin-8, UniProt O00214)
2. PODXL (Podocalyxin, UniProt O00592)
3. LGALS1 (Galectin-1, UniProt P09382)
4. ITGA2 (Integrin alpha-2, UniProt P17301)
5. PTPRG (Receptor-type tyrosine-protein phosphatase gamma, UniProt P23470)
6. ITGA3 (Integrin alpha-3, UniProt P26006)
7. FLT4 (Vascular endothelial growth factor receptor 3, UniProt P35916)
8. ITGA1 (Integrin alpha-1, UniProt P56199)
9. NECTIN1 (Nectin-1, UniProt Q15223)
10. CSPG4 (Chondroitin sulfate proteoglycan 4, UniProt Q6UVK1)
11. SDK1 (Protein sidekick-1, UniProt Q7Z5N4)
12. KIAA0319L (Dyslexia-associated protein KIAA0319-like protein, UniProt Q8IZA0)
13. MRC2 (C-type mannose receptor 2, UniProt Q9UBG0)
14. HEG1 (Protein HEG homolog 1, UniProt Q9ULI3)
15. ENPP4 (Bis(5'-adenosyl)-triphosphatase ENPP4, UniProt Q9Y6X5)

hu.MAP: huMAP3_06892.1
Evidence: machine learning method evidence used in automatic assertion (ECO:0008004)